Organism: Jatropha curcas

Inferred computationally, by protein orthology, from the curated rice pathway; names of forms and residue numbers follow that pathway's proteins.

Steps, following the curated links (steps without a link are placed after those that make their inputs):

Step 1: Branched-chain amino acid aminotransferase
2OG + L-Val -> KIV + L-Glu
Compartment: cytosol
Catalysed by: Homologues of aminotransferase domain containing protein (LOC_OS04G47190.1), branched-chain-amino-acid:2-oxoglutarate transaminase activity (EC 2.6.1.42)
Where:
  2OG = 2-oxoglutarate(2-)
  L-Val = L-valine zwitterion
  KIV = 3-methyl-2-oxobutanoate
  L-Glu = L-glutamate(1-)
  Homologues of aminotransferase domain containing protein (LOC_OS04G47190.1) = any of JcCB0236511.10, JcCB0056041.10
Follows, from another pathway: dihydroxy-acid dehydratase
Leads to: step 2

Step 2: 3-methyl-2-oxobutanoate hydroxymethyltransferase
5,10-methylene-THF + KIV + H2O -> 2-dehydropantoate + THF
Compartment: cytosol
Catalysed by: JcCB0077821.10, 3-methyl-2-oxobutanoate hydroxymethyltransferase activity (EC 2.1.2.11)
Where:
  5,10-methylene-THF = (6R)-5,10-methylenetetrahydrofolic acid
  2-dehydropantoate = 2-dehydropantoic acid
  THF = (6S)-5,6,7,8-tetrahydrofolate(2-)

Step 3: Pantoate--beta-alanine ligase
L-pantoate + b-Ala + ATP -> PanK + PPi + AMP
Compartment: cytosol
Catalysed by: JcCB0280701.10, pantoate-beta-alanine ligase activity (EC 6.3.2.1)
Where:
  L-pantoate = (R)-pantoate
  b-Ala = beta-alanine zwitterion
  PanK = (R)-pantothenate
Leads on, in another pathway, to: Pantothenate kinase

Participating genes (4): JcCB0056041.10, JcCB0077821.10, JcCB0236511.10, JcCB0280701.10

Name of the pathway: Pantothenate biosynthesis II
Plant Reactome R-JCU-1119544; GO: pantothenate biosynthetic process (GO:0015940)

Parent pathway: Cofactor biosyntheses